MapMan bin: Protein biosynthesis > ribosome biogenesis > large ribosomal subunit (LSU) > LSU proteome > component RPL32
Species: Citrus clementina
Database: MapMan bin assignment (PLAZA 5.0)
Identifier: 17.1.2.1.33
Parent bin: Protein biosynthesis > ribosome biogenesis > large ribosomal subunit (LSU) > LSU proteome

Genes assigned to this bin (2):
- LOC18044969 (60S ribosomal protein L32-1)
- LOC18053183 (60S ribosomal protein L32-1)
